Pathway: Quorum sensing - Methanocaldococcus lauensis SG1
KEGG pathway mesa02024
Organism: Methanocaldococcus lauensis SG1 (Prokaryotes > Archaea > Methanobacteriota > Methanocaldococcus)
The steps and any description are KEGG's general ones. This genome's genes are matched to them by orthology.
Class: Cellular Processes > Cellular community - prokaryotes

Quorum sensing (QS) is a regulatory system that allows bacteria to share information about cell density and adjust gene expression accordingly. All QS bacteria produce and release chemical signal molecules called autoinducers (AIs) that increase in concentration as a function of cell density. The most commonly studied AIs belong to one of the following three categories: acylated homoserine lactones, also referred to as AI-1, used by Gram-negative bacteria; peptide signals, used by Gram-positive bacteria; and AI-2, used by both Gram-negative and Gram-positive bacteria. QS can be divided into at least 4 steps: production of AIs by the bacterial cell; release of AIs, either actively or passively, into the surrounding environment; recognition of AIs by specific receptors; and leading to changes in gene regulation once they exceed a threshold concentration. The processes controlled by QS include virulence, competence, conjugation, antibiotic production, motility, sporulation, and biofilm formation.

Genes:
* MLASG1_0190: conserved protein of unknown function [K03666]
* trpE (MLASG1_1170): Anthranilate synthase component 1 [K01657; EC 4.1.3.27]
* trpG (MLASG1_0037): Anthranilate synthase component 2 [K01658; EC 4.1.3.27]
* MLASG1_1200: ABC-type Extracellular ligand-binding receptor [K01999]
* livH (MLASG1_1203): putative branched-chain amino acid transport permease protein LivH [K01997]
* livM (MLASG1_1204): putative branched-chain amino acid transport permease protein LivM [K01998]
* livG (MLASG1_1201): putative branched-chain amino acid transport ATP-binding protein LivG [K01995]
* livF (MLASG1_1202): leucine/isoleucine/valine transporter subunit; ATP-binding component of ABC superfamily [K01996]
* secY (MLASG1_1459): Protein translocase subunit SecY [K03076]
* ftsY (MLASG1_0222): Signal recognition particle receptor FtsY [K03110]
* srp (MLASG1_0975): Signal recognition particle 54 kDa protein [K03106; EC 3.6.5.4]
